A KEGG organism pathway
Organism: Fructilactobacillus cliffordii (Prokaryotes > Bacteria > Bacilli > Fructilactobacillus)
Projected from a reference pathway through KEGG orthologs, so not all of it need apply to this organism.

Reactions:
* Acetyl-CoA <=> Acetoacetyl-CoA. 2 Acetyl-CoA <=> CoA + Acetoacetyl-CoA (R00238, EC 2.3.1.9). Catalysed by acetyl-CoA C-acetyltransferase: M3M38_04715.
* Acetoacetyl-CoA + Acetyl-CoA => (S)-3-Hydroxy-3-methylglutaryl-CoA. (S)-3-Hydroxy-3-methylglutaryl-CoA + CoA <=> Acetyl-CoA + H2O + Acetoacetyl-CoA (R01978, EC 2.3.3.10). Catalysed by hydroxymethylglutaryl-CoA synthase: M3M38_00115.
* Pyruvate => (S)-2-Acetolactate. (S)-2-Acetolactate + CO2 <=> 2 Pyruvate (R00226, EC 2.2.1.6). Catalysed by acetolactate synthase I/II/III large subunit: alsS (M3M38_01980).
* (S)-2-Acetolactate => (R)-Acetoin. (S)-2-Acetolactate <=> (R)-Acetoin + CO2 (R02948, EC 4.1.1.5). Catalysed by acetolactate decarboxylase: budA (M3M38_01975).
* (R)-Acetoin <=> (R,R)-Butane-2,3-diol. (R,R)-Butane-2,3-diol + NAD+ <=> (R)-Acetoin + NADH + H+ (R02946, EC 1.1.1.4). Catalysed by meso-butanediol dehydrogenase / (S,S)-butanediol dehydrogenase / diacetyl reductase: M3M38_00410, M3M38_06525.
* Diacetyl => (R)-Acetoin. (R)-Acetoin + NAD+ <=> Diacetyl + NADH + H+ (R02855, EC 1.1.1.303). Catalysed by meso-butanediol dehydrogenase / (S,S)-butanediol dehydrogenase / diacetyl reductase: M3M38_00410, M3M38_06525.
* Diacetyl => (S)-Acetoin. Diacetyl + NADH + H+ <=> (S)-Acetoin + NAD+ (R09078, EC 1.1.1.304). Catalysed by meso-butanediol dehydrogenase / (S,S)-butanediol dehydrogenase / diacetyl reductase: M3M38_00410, M3M38_06525.
* (S)-Acetoin <=> (S,S)-Butane-2,3-diol. (S,S)-Butane-2,3-diol + NAD+ <=> (S)-Acetoin + NADH + H+ (R03707, EC 1.1.1.76). Catalysed by meso-butanediol dehydrogenase / (S,S)-butanediol dehydrogenase / diacetyl reductase: M3M38_00410, M3M38_06525.
* Butanal => Butanoyl-CoA. Butanal + CoA + NAD+ <=> Butanoyl-CoA + NADH + H+ (R01172, EC 1.2.1.10). Catalysed by acetaldehyde dehydrogenase / alcohol dehydrogenase: adhE (M3M38_03460).
* (S)-3-Hydroxybutanoyl-CoA <=> Acetoacetyl-CoA. (S)-3-Hydroxybutanoyl-CoA + NADP+ <=> Acetoacetyl-CoA + NADPH + H+ (R01976, EC 1.1.1.157). Catalysed by 3-hydroxybutyryl-CoA dehydrogenase: M3M38_02625.
* meso-2,3-Butanediol <=> (R)-Acetoin. meso-2,3-Butanediol + NAD+ <=> (R)-Acetoin + NADH + H+ (R10505, EC 1.1.1.-). Catalysed by meso-butanediol dehydrogenase / (S,S)-butanediol dehydrogenase / diacetyl reductase: M3M38_00410, M3M38_06525.

Compounds on the reference map, across all species:
Pyruvate; Acetyl-CoA; L-Glutamate; 2-Oxoglutarate; Succinate; Succinyl-CoA; Fumarate; Methanol; Butanoyl-CoA; Acetoacetate; Acetone; Succinate semialdehyde; Butanoic acid; Acetoacetyl-CoA; 4-Aminobutanoate; (S)-3-Hydroxy-3-methylglutaryl-CoA; (R)-Malate; Diacetyl; (R)-Acetoin; Crotonoyl-CoA; 4-Hydroxybutanoic acid; (R)-3-Hydroxybutanoate; (S)-3-Hydroxybutanoyl-CoA; Maleic acid; Butanal; (S)-Acetoin; Propan-2-ol; Vinylacetyl-CoA; Glutaconyl-1-CoA; Butanoylphosphate; 2-Hydroxyglutarate; (R,R)-Butane-2,3-diol; (S,S)-Butane-2,3-diol; 2-Hydroxyglutaryl-CoA; (R)-3-Hydroxybutanoyl-CoA; (R)-3-((R)-3-Hydroxybutanoyloxy)butanoate; (S)-2-Acetolactate; 1-Butanol; Poly-beta-hydroxybutyrate; 3-Butynoate; 3-Butyn-1-al; 3-Butyn-1-ol; 4-Hydroxybutyryl-CoA; Methyl acetate; meso-2,3-Butanediol; Propane; Butane

The pathway described above: Butanoate metabolism - Fructilactobacillus cliffordii
KEGG pathway fcli00650
Class: Metabolism > Carbohydrate metabolism

Related pathways:
* Glycolysis / Gluconeogenesis; Alanine, aspartate and glutamate metabolism; Arginine and proline metabolism; Pyruvate metabolism
